# Vancomycin resistance - Rubinisphaera brasiliensis
KEGG pathway pbs01502
Organism: Rubinisphaera brasiliensis (Prokaryotes > Bacteria > Planctomycetota > Rubinisphaera)
The steps and any description are KEGG's general ones. This genome's genes are matched to them by orthology.
Class: Human Diseases > Drug resistance: antimicrobial

Genes
Plabr_2559: D-alanine--D-alanine ligase [K01921; EC 6.3.2.4]
Plabr_4555: D-alanine--D-alanine ligase domain protein [K01921; EC 6.3.2.4]
Plabr_4556: D-alanine--D-alanine ligase [K01921; EC 6.3.2.4]
Plabr_3354: UDP-N-acetylmuramoylalanyl-D-glutamyl-2,6-diamin opimelate/D-alanyl-D-alanylligase [K01929; EC 6.3.2.10]
Plabr_4642: Phospho-N-acetylmuramoyl-pentapeptide-transferase [K01000; EC 2.7.8.13]
Plabr_2771: UDP-N-acetylglucosamine--N-acetylmuramyl-(pentapeptide) pyrophosphoryl-undecaprenol N-acetylglucosamine transferase [K02563; EC 2.4.1.227]
